Pathway: Taurine and hypotaurine metabolism - Rhinichthys klamathensis goyatoka (western speckled dace)
KEGG pathway rkg00430
Organism: Rhinichthys klamathensis goyatoka (western speckled dace) (Eukaryotes > Animals > Fishes > Cypriniformes)
Genes are placed on KEGG's reference pathway by orthology. The organism may not use every step.
Class: Metabolism > Metabolism of other amino acids

Reactions
L-Cysteine => 3-Sulfino-L-alanine. L-Cysteine + Oxygen <=> 3-Sulfino-L-alanine (R00893, EC 1.13.11.20). Catalysed by cysteine dioxygenase: 130072948, 130072965.
L-Cysteate => Taurine. L-Cysteate <=> Taurine + CO2 (R01682, EC 4.1.1.15, 4.1.1.29). Catalysed by glutamate decarboxylase: gad2 (130084433), gad3 (130089366), gad1b (130100582), gad1a (130102868); sulfinoalanine decarboxylase / aspartate 1-decarboxylase: csad (130090571).
Taurine => 5-L-Glutamyl-taurine. (5-L-Glutamyl)-peptide + Taurine <=> Peptide + 5-L-Glutamyl-taurine (R01687, EC 2.3.2.2). Catalysed by gamma-glutamyltranspeptidase / glutathione hydrolase: 130077846, si:ch73-337l15.2 (130103766); gamma-glutamyltranspeptidase / glutathione hydrolase / leukotriene-C4 hydrolase: 130068950, ggt1b (130078228), ggt5b (130078283), ggt5a (130081865), ggt1a (130081866), 130105938.
3-Sulfino-L-alanine => Hypotaurine. 3-Sulfino-L-alanine <=> Hypotaurine + CO2 (R02466, EC 4.1.1.15, 4.1.1.29). Catalysed by glutamate decarboxylase: gad2, gad3, gad1b, gad1a; sulfinoalanine decarboxylase / aspartate 1-decarboxylase: csad.
Hypotaurine => Taurine. Hypotaurine + NADPH + H+ + Oxygen <=> Taurine + NADP+ + H2O (R12959, EC 1.8.1.-). Catalysed by dimethylaniline monooxygenase (N-oxide forming) / hypotaurine monooxygenase: si:dkey-239i20.4 (130096112), 130096113.
Cysteamine => Hypotaurine. Cysteamine + Oxygen <=> Hypotaurine (R02467, EC 1.13.11.19). Catalysed by cysteamine dioxygenase: adoa (130080511), adob (130088316).
